Organism: Eragrostis curvula
Source: MapMan bin assignment (PLAZA 5.0)

Genes assigned to this bin (3):
- EJB05_30903
- EJB05_30916
- EJB05_30917

MapMan bin: RNA processing > organelle machinery > RNA modification > C-to-U RNA editing > PPR-type RNA editing factor activities > RNA editing factor (PGN)
Identifier: 16.11.3.3.4.64
Parent bin: RNA processing > organelle machinery > RNA modification > C-to-U RNA editing > PPR-type RNA editing factor activities
